A KEGG organism pathway
Organism: Legionella hackeliae (Prokaryotes > Bacteria > other Gammaproteobacteria > Legionella)
The steps and any description are KEGG's general ones. This genome's genes are matched to them by orthology.

[Reactions]
Geraniol => Geranial. Geraniol + NADP+ <=> Geranial + NADPH + H+ (R03581, EC 1.1.1.183). Catalysed by alcohol/geraniol dehydrogenase (NADP+): yjgB (LHA_2572).
3-Hydroxy-3-(4-methylpent-3-en-1-yl)glutaryl-CoA => 7-Methyl-3-oxo-6-octenoyl-CoA. 3-Hydroxy-3-(4-methylpent-3-en-1-yl)glutaryl-CoA <=> 7-Methyl-3-oxo-6-octenoyl-CoA + Acetate (R08090, EC 4.1.3.4). Catalysed by hydroxymethylglutaryl-CoA lyase: hmgcll (LHA_0779).
7-Methyl-3-oxo-6-octenoyl-CoA => 5-Methylhex-4-enoyl-CoA. 7-Methyl-3-oxo-6-octenoyl-CoA + CoA <=> 5-Methylhex-4-enoyl-CoA + Acetyl-CoA (R08091, EC 2.3.1.16). Catalysed by acetyl-CoA acyltransferase: fadA (LHA_1829).
(2E)-5-Methylhexa-2,4-dienoyl-CoA => 3-Hydroxy-5-methylhex-4-enoyl-CoA. (2E)-5-Methylhexa-2,4-dienoyl-CoA + H2O <=> 3-Hydroxy-5-methylhex-4-enoyl-CoA (R08093, EC 4.2.1.17). Catalysed by 3-hydroxyacyl-CoA dehydrogenase / enoyl-CoA hydratase / 3-hydroxybutyryl-CoA epimerase: yfcX (LHA_1544).
3-Hydroxy-5-methylhex-4-enoyl-CoA => 5-Methyl-3-oxo-4-hexenoyl-CoA. 3-Hydroxy-5-methylhex-4-enoyl-CoA + NAD+ <=> 5-Methyl-3-oxo-4-hexenoyl-CoA + NADH + H+ (R08094, EC 1.1.1.35). Catalysed by 3-hydroxyacyl-CoA dehydrogenase / enoyl-CoA hydratase / 3-hydroxybutyryl-CoA epimerase: yfcX.
5-Methyl-3-oxo-4-hexenoyl-CoA => 3-Methylcrotonyl-CoA. 5-Methyl-3-oxo-4-hexenoyl-CoA + CoA <=> 3-Methylcrotonyl-CoA + Acetyl-CoA (R08095, EC 2.3.1.16). Catalysed by acetyl-CoA acyltransferase: fadA.
cis-2-Methyl-5-isopropylhexa-2,5-dienoyl-CoA => 3-Hydroxy-2,6-dimethyl-5-methylene-heptanoyl-CoA. cis-2-Methyl-5-isopropylhexa-2,5-dienoyl-CoA + H2O <=> 3-Hydroxy-2,6-dimethyl-5-methylene-heptanoyl-CoA (R06411, EC 4.2.1.17). Catalysed by 3-hydroxyacyl-CoA dehydrogenase / enoyl-CoA hydratase / 3-hydroxybutyryl-CoA epimerase: yfcX.
trans-2-Methyl-5-isopropylhexa-2,5-dienoyl-CoA => 3-Hydroxy-2,6-dimethyl-5-methylene-heptanoyl-CoA. trans-2-Methyl-5-isopropylhexa-2,5-dienoyl-CoA + H2O <=> 3-Hydroxy-2,6-dimethyl-5-methylene-heptanoyl-CoA (R06412, EC 4.2.1.17). Catalysed by 3-hydroxyacyl-CoA dehydrogenase / enoyl-CoA hydratase / 3-hydroxybutyryl-CoA epimerase: yfcX.
Nerol => cis-Citral. Nerol + NADP+ <=> cis-Citral + NADPH + H+ (R08083, EC 1.1.1.183). Catalysed by alcohol/geraniol dehydrogenase (NADP+): yjgB.
Links (R)-(+)-Citronellal and Citronellate. (R)-(+)-Citronellal + NAD+ + H2O <=> Citronellate + NADH + H+ (R08087, EC 1.2.1.-). Catalysed by citronellol/citronellal dehydrogenase: LHA_1792.
Links (S)-(-)-Citronellal and Citronellate. (S)-(-)-Citronellal + NAD+ + H2O <=> Citronellate + NADH + H+ (R08096, EC 1.2.1.-). Catalysed by citronellol/citronellal dehydrogenase: LHA_1792.
Links beta-Citronellol and (R)-(+)-Citronellal. beta-Citronellol + NAD+ <=> (R)-(+)-Citronellal + NADH + H+ (R10125, EC 1.1.1.-). Catalysed by citronellol/citronellal dehydrogenase: LHA_1792.
Links (-)-Citronellol and (S)-(-)-Citronellal. (-)-Citronellol + NAD+ <=> (S)-(-)-Citronellal + NADH + H+ (R10126, EC 1.1.1.-). Catalysed by citronellol/citronellal dehydrogenase: LHA_1792.

The pathway described above: Pinene, camphor and geraniol degradation - Legionella hackeliae
KEGG pathway lha00907
Class: Metabolism > Metabolism of terpenoids and polyketides
